A KEGG organism pathway
Organism: Secundilactobacillus malefermentans (Prokaryotes > Bacteria > Bacilli > Secundilactobacillus)
Genes are placed on KEGG's reference pathway by orthology. The organism may not use every step.
Only part of this genome's gene assignments is listed here.

Reaction sequence 1:
1) Glycerone phosphate <=> D-Glyceraldehyde 3-phosphate. D-Glyceraldehyde 3-phosphate <=> Glycerone phosphate (R01015, EC 5.3.1.1). Catalysed by triosephosphate isomerase (TIM): FGL90_07650.
2) D-Glyceraldehyde 3-phosphate <=> 3-Phospho-D-glyceroyl phosphate. D-Glyceraldehyde 3-phosphate + Orthophosphate + NAD+ <=> 3-Phospho-D-glyceroyl phosphate + NADH + H+ (R01061, EC 1.2.1.12). Catalysed by glyceraldehyde 3-phosphate dehydrogenase (phosphorylating): gap (FGL90_07640).
3) 3-Phospho-D-glyceroyl phosphate <=> 3-Phospho-D-glycerate. ATP + 3-Phospho-D-glycerate <=> ADP + 3-Phospho-D-glyceroyl phosphate (R01512, EC 2.7.2.3). Catalysed by phosphoglycerate kinase: FGL90_07645.
4) 3-Phospho-D-glycerate <=> 2-Phospho-D-glycerate. 2-Phospho-D-glycerate <=> 3-Phospho-D-glycerate (R01518, EC 5.4.2.11). Catalysed by 2,3-bisphosphoglycerate-dependent phosphoglycerate mutase: FGL90_06310, FGL90_07255.
5) 2-Phospho-D-glycerate <=> Phosphoenolpyruvate. 2-Phospho-D-glycerate <=> Phosphoenolpyruvate + H2O (R00658, EC 4.2.1.11). Catalysed by enolase 1/2/3: FGL90_06450, eno (FGL90_07655).
6) Phosphoenolpyruvate => Pyruvate. ATP + Pyruvate <=> ADP + Phosphoenolpyruvate (R00200, EC 2.7.1.40). Catalysed by pyruvate kinase: pyk (FGL90_09120).

Reaction sequence 2:
1) Pyruvate + Thiamin diphosphate => 2-(alpha-Hydroxyethyl)thiamine diphosphate. Pyruvate + Thiamin diphosphate <=> 2-(alpha-Hydroxyethyl)thiamine diphosphate + CO2 (R00014, EC 1.2.4.1). Catalysed by pyruvate dehydrogenase E1 component subunit alpha: pdhA (FGL90_00800); pyruvate dehydrogenase E1 component subunit beta: FGL90_00795.
2) 2-(alpha-Hydroxyethyl)thiamine diphosphate + Enzyme N6-(lipoyl)lysine <=> [Dihydrolipoyllysine-residue acetyltransferase] S-acetyldihydrolipoyllysine + Thiamin diphosphate (R03270, EC 1.2.4.1). Catalysed by pyruvate dehydrogenase E1 component subunit alpha: pdhA; pyruvate dehydrogenase E1 component subunit beta: FGL90_00795.
3) [Dihydrolipoyllysine-residue acetyltransferase] S-acetyldihydrolipoyllysine <=> Acetyl-CoA + Enzyme N6-(dihydrolipoyl)lysine. Acetyl-CoA + Enzyme N6-(dihydrolipoyl)lysine <=> CoA + [Dihydrolipoyllysine-residue acetyltransferase] S-acetyldihydrolipoyllysine (R02569, EC 2.3.1.12). Catalysed by pyruvate dehydrogenase E2 component (dihydrolipoyllysine-residue acetyltransferase): FGL90_00790.
* Alternative to steps 1-3: Pyruvate => Acetyl-CoA. Pyruvate + CoA + NAD+ <=> Acetyl-CoA + CO2 + NADH + H+ (R00209, EC 1.2.1.104). Catalysed by pyruvate dehydrogenase E1 component subunit alpha: pdhA; pyruvate dehydrogenase E1 component subunit beta: FGL90_00795; dihydrolipoyl dehydrogenase: lpdA (FGL90_00785); pyruvate dehydrogenase E2 component (dihydrolipoyllysine-residue acetyltransferase): FGL90_00790.
4) Enzyme N6-(dihydrolipoyl)lysine <=> Enzyme N6-(lipoyl)lysine. Enzyme N6-(dihydrolipoyl)lysine + NAD+ <=> Enzyme N6-(lipoyl)lysine + NADH + H+ (R07618, EC 1.8.1.4). Catalysed by dihydrolipoyl dehydrogenase: lpdA.

Reaction sequence 3 (genes listed for only part of it):
1) alpha-D-Glucose => alpha-D-Glucose 6-phosphate. ATP + alpha-D-Glucose <=> ADP + alpha-D-Glucose 6-phosphate (R01786, EC 2.7.1.2). Catalysed by glucokinase: FGL90_00035.
2) alpha-D-Glucose 6-phosphate <=> D-Fructose 6-phosphate (R13199, EC 5.3.1.9). Catalysed by glucose-6-phosphate isomerase: FGL90_08030.
3) D-Fructose 6-phosphate => D-Fructose 1,6-bisphosphate. Reaction R00756 or R05805.
4) D-Fructose 1,6-bisphosphate <=> Glycerone phosphate + D-Glyceraldehyde 3-phosphate. Reaction R01068.
5) Glycerone phosphate <=> D-Glyceraldehyde 3-phosphate. Reaction R01015 (FGL90_07650), as in step 1 of reaction sequence 1.
6) D-Glyceraldehyde 3-phosphate <=> 3-Phospho-D-glyceroyl phosphate. Reaction R01061 (gap), as in step 2 of reaction sequence 1.
7) 3-Phospho-D-glyceroyl phosphate <=> 3-Phospho-D-glycerate. Reaction R01512 (FGL90_07645), as in step 3 of reaction sequence 1.
8) 3-Phospho-D-glycerate <=> 2-Phospho-D-glycerate. Reaction R01518 (FGL90_06310, FGL90_07255), as in step 4 of reaction sequence 1.
9) 2-Phospho-D-glycerate <=> Phosphoenolpyruvate. Reaction R00658 (FGL90_06450, eno), as in step 5 of reaction sequence 1.
10) Phosphoenolpyruvate => Pyruvate. Reaction R00200 (pyk), as in step 6 of reaction sequence 1.

Further reactions:
* alpha-D-Glucose <=> beta-D-Glucose (R01602, EC 5.1.3.3). Catalysed by aldose 1-epimerase: FGL90_03490, FGL90_06045.
* beta-D-Glucose => beta-D-Glucose 6-phosphate. ATP + beta-D-Glucose <=> ADP + beta-D-Glucose 6-phosphate (R01600, EC 2.7.1.2). Catalysed by glucokinase: FGL90_00035.
* alpha-D-Glucose 6-phosphate <=> beta-D-Glucose 6-phosphate (R02739, EC 5.3.1.9). Catalysed by glucose-6-phosphate isomerase: FGL90_08030.
* alpha-D-Glucose 6-phosphate <=> beta-D-Fructose 6-phosphate (R02740, EC 5.3.1.9). Catalysed by glucose-6-phosphate isomerase: FGL90_08030.
* Pyruvate <=> Phosphoenolpyruvate. ATP + Pyruvate + Orthophosphate <=> AMP + Phosphoenolpyruvate + Diphosphate (R00206, EC 2.7.9.1). Catalysed by pyruvate, orthophosphate dikinase: FGL90_04450.
* (S)-Lactate <=> Pyruvate. (S)-Lactate + NAD+ <=> Pyruvate + NADH + H+ (R00703, EC 1.1.1.27). Catalysed by L-lactate dehydrogenase: FGL90_03710, FGL90_05815, FGL90_05820, FGL90_07000.
* Ethanol <=> Acetaldehyde. Ethanol + NAD+ <=> Acetaldehyde + NADH + H+ (R00754, EC 1.1.1.1). Catalysed by acetaldehyde dehydrogenase / alcohol dehydrogenase: adhE (FGL90_05105); alcohol dehydrogenase, propanol-preferring: adhP (FGL90_00135), FGL90_02230.
* D-Glucose 1-phosphate <=> alpha-D-Glucose 6-phosphate (R00959, EC 5.4.2.2). Catalysed by phosphoglucomutase: FGL90_02845.

This pathway is Glycolysis / Gluconeogenesis - Secundilactobacillus malefermentans.
KEGG pathway lmae00010
Class: Metabolism > Carbohydrate metabolism

Glycolysis is the process of converting glucose into pyruvate and generating small amounts of ATP (energy) and NADH (reducing power). It is a central pathway that produces important precursor metabolites: six-carbon compounds of glucose-6P and fructose-6P and three-carbon compounds of glycerone-P, glyceraldehyde-3P, glycerate-3P, phosphoenolpyruvate, and pyruvate. Acetyl-CoA, another important precursor metabolite, is produced by oxidative decarboxylation of pyruvate. When the enzyme genes of this pathway are examined in completely sequenced genomes, the reaction steps of three-carbon compounds from glycerone-P to pyruvate form a conserved core module, which is found in almost all organisms and which sometimes contains operon structures in bacterial genomes. Gluconeogenesis is a synthesis pathway of glucose from noncarbohydrate precursors. It is essentially a reversal of glycolysis with minor variations of alternative paths.

Modules complete in this genome:
* Glycolysis, core module involving three-carbon compounds (M00002)
* Pyruvate oxidation, pyruvate => acetyl-CoA (M00307)
